Organism: Winogradskyella endarachnes. Proteins placed by automatic annotation (unreviewed entries).

Member: UDP-glucose 4-epimerase (EC 5.1.3.2). Genes: galE (GN138_05020, A0A6L6UAH4)
  UDP-alpha-D-glucose = UDP-alpha-D-galactose [RHEA:22168]

Pathway: galactose metabolism (carbohydrate metabolism) in Winogradskyella endarachnes.
